A KEGG organism pathway
Organism: Salicibibacter halophilus (Prokaryotes > Bacteria > Bacilli > Salicibibacter)
Genes are placed on KEGG's reference pathway by orthology. The organism may not use every step.

[Genes]
- EPH95_18005: hypothetical protein [K07462; EC 3.1.-.-]
- EPH95_18010: hypothetical protein [K07462; EC 3.1.-.-]
- ssb (EPH95_02855): single-stranded DNA-binding protein [K03111]
- ssb (EPH95_11165): single-stranded DNA-binding protein [K03111]
- ssb (EPH95_12055): single-stranded DNA-binding protein [K03111]
- recF (EPH95_11030): DNA replication/repair protein RecF [K03629]
- recO (EPH95_00175): DNA repair protein RecO [K03584]
- recR (EPH95_10715): recombination protein RecR [K06187]
- recA (EPH95_02530): recombinase RecA [K03553]
- polA (EPH95_08005): DNA polymerase I [K02335; EC 2.7.7.7]
- ruvA (EPH95_17940): Holliday junction branch migration protein RuvA [K03550]
- recG (EPH95_04645): ATP-dependent DNA helicase RecG [K03655; EC 5.6.2.4]
- EPH95_18085: ATP-dependent RecD-like DNA helicase [K03581; EC 3.1.11.5]
- EPH95_08140: DNA polymerase III subunit alpha [K02337; EC 2.7.7.7]
- EPH95_03015: PolC-type DNA polymerase III [K03763; EC 2.7.7.7]
- dnaN (EPH95_11040): DNA polymerase III subunit beta [K02338; EC 2.7.7.7]
- dnaX (EPH95_10725): DNA polymerase III subunit gamma/tau [K02343; EC 2.7.7.7]
- holA (EPH95_00025): DNA polymerase III subunit delta [K02340; EC 2.7.7.7]
- EPH95_10665: DNA polymerase III subunit delta' [K02341; EC 2.7.7.7]
- priA (EPH95_04710): primosomal protein N' [K04066; EC 5.6.2.4]

The pathway described above: Homologous recombination - Salicibibacter halophilus
KEGG pathway sale03440
Class: Genetic Information Processing > Replication and repair
